EMBL GEMs Roseovarius tolerans DSM 11457: Amino Acid Metabolism
Organism: Roseovarius tolerans DSM 11457
3 reactions and 3 genes.
The model file names no subsystems; reactions are grouped by the subsystem or pathway that their identifiers have in BiGG, VMH, KEGG or MetaCyc, so a group may be only a fragment of its pathway.

reaction | equation | compartment | EC | gene rule | PMID
L-alanine dehydrogenase | L-Alanine + H2O + NAD+ => H+ + NADH + Ammonium + Pyruvate | cytosol | 1.4.1.1 | WP_050663138.1 | -
Ornithine transacetylase | N2-Acetyl-L-ornithine + L-Glutamate <=> N-Acetyl-L-glutamate + Ornithine | cytosol | 2.3.1.35 | WP_074784366.1 or WP_074785079.1 | -
Phosphoserine:homoserine phosphotransferase | L-Homoserine + O-Phospho-L-serine => O-Phospho-L-homoserine + L-Serine | cytosol | - | - | -